FMN biosynthesis in Nocardioides panaciterrulae

Class: Cofactor biosynthesis. Proteins placed by automatic annotation (unreviewed entries).

Sub-pathway: FMN from riboflavin (ATP route)
Step 1 of 1: riboflavin kinase (EC 2.7.1.26); FAD synthase (EC 2.7.7.2). Genes: BJZ21_002444 (A0A7Y9E7L4)
  riboflavin + ATP = FMN + ADP + H(+) [RHEA:14357]
  FMN + ATP + H(+) = FAD + diphosphate [RHEA:17237]
